L-leucine biosynthesis in Actinomadura meyerae

Class: Amino-acid biosynthesis. Proteins placed by automatic annotation (unreviewed entries).

Sub-pathway: L-leucine from 3-methyl-2-oxobutanoate
Step 1 of 4: 2-isopropylmalate synthase (EC 2.3.3.13). Genes: leuA (SAMN05443665_100192, A0A239BXR7), leuA (SAMN05443665_103831, A0A239N9Y8)
  3-methyl-2-oxobutanoate + acetyl-CoA + H2O = (2S)-2-isopropylmalate + CoA + H(+) [RHEA:21524]
Step 2 of 4: 3-isopropylmalate dehydratase (EC 4.2.1.33). Genes: leuC (SAMN05443665_1003205, A0A239E413), leuD (SAMN05443665_1003204, A0A239E479)
  (2R,3S)-3-isopropylmalate = (2S)-2-isopropylmalate [RHEA:32287]
Step 4 of 4: branched-chain-amino-acid transaminase (EC 2.6.1.42). Genes: SAMN05443665_1003247 (A0A239E5U1)
  L-valine + 2-oxoglutarate = 3-methyl-2-oxobutanoate + L-glutamate [RHEA:24813]
  L-isoleucine + 2-oxoglutarate = (S)-3-methyl-2-oxopentanoate + L-glutamate [RHEA:24801]
  L-leucine + 2-oxoglutarate = 4-methyl-2-oxopentanoate + L-glutamate [RHEA:18321]
